Pathway: beta-Lactam resistance - Herbaspirillum sp. meg3
KEGG pathway hee01501
Organism: Herbaspirillum sp. meg3 (Prokaryotes > Bacteria > Betaproteobacteria > Herbaspirillum)
The steps and any description are KEGG's general ones. This genome's genes are matched to them by orthology.
Class: Human Diseases > Drug resistance: antimicrobial

The beta-lactam antibiotics are the most widely used group of antibiotics, which exert their effect by interfering with the structural crosslinking of peptidoglycans in bacterial cell walls. Over the past decades, a rapid increase in the number of beta-lactam-resistant clinical isolates is observed. Bacterial resistance to beta-lactam antibiotics can be achieved by any of the following strategies: producing inactivating enzymes called beta-lactamases, altering the beta-lactam targets of penicillin-binding proteins (PBPs), reducing transport of beta-lactams into the periplasmic space via changes in porins, and using the mechanisms for exclusion of beta-lactams by way of efflux pumps. Resistance may result from intrinsic properties of organisms, through gene mutations, and through plasmid- and transposon-specified genes.

Interactions and regulation (reference wiring, genes placed by orthology)
Key: -> activation, -| inhibition, => induced expression, =| repressed expression, --- binding, -+- dissociation, ..> indirect effect, -/- lost interaction, ... state change.
UDPMurNAc(oyl-L-Ala-D-gamma-Glu-L-Lys-D-Ala-D-Ala) -| hmeg3_07390 [ampR]
hmeg3_10740 [oxa] -| beta-Lactam antibiotics
beta-Lactam antibiotics -| hmeg3_03205 [mrcA]/hmeg3_06585 [mrcA]; mrdA; hmeg3_22040 [ftsI]; the complex of hmeg3_00680 [acrB] group (hmeg3_00680 [acrB], hmeg3_00940 [acrB], hmeg3_06485 [acrB], hmeg3_21100 [acrB], hmeg3_21130 [acrB]) + hmeg3_00675 [acrA] group (hmeg3_00675 [acrA], hmeg3_00945 [acrA], hmeg3_06480 [acrA], hmeg3_21095 [acrA], hmeg3_21125 [acrA]) + hmeg3_21115 [tolC] group (hmeg3_21115 [tolC], hmeg3_00685 [oprM], hmeg3_00965 [oprM], hmeg3_04150 [oprM], hmeg3_05670 [oprM], hmeg3_06490 [oprM], hmeg3_08245 [oprM], hmeg3_12840 [oprM], hmeg3_13400 [oprM], hmeg3_15955 [oprM], hmeg3_17710 [oprM], hmeg3_21135 [oprM])
beta-Lactam antibiotics -> hmeg3_22965 [ampG] (indirect effect)
hmeg3_22965 [ampG] -> hmeg3_16650 [nagZ] (indirect effect)
hmeg3_16650 [nagZ] -| hmeg3_07390 [ampR] (indirect effect)
hmeg3_07395 [penP] -| beta-Lactam antibiotics

Genes
hmeg3_22965: AmpG family muropeptide MFS transporter [K08218]
hmeg3_16650: beta-N-acetylhexosaminidase [K01207; EC 3.2.1.52]
hmeg3_07390: LysR family transcriptional regulator [K17850]
hmeg3_07395: class A beta-lactamase [K17836; EC 3.5.2.6]
hmeg3_00675: efflux transporter periplasmic adaptor subunit [K03585]
hmeg3_00945: efflux transporter periplasmic adaptor subunit [K03585]
hmeg3_06480: efflux transporter periplasmic adaptor subunit [K03585]
hmeg3_21095: efflux transporter periplasmic adaptor subunit [K03585]
hmeg3_21125: efflux transporter periplasmic adaptor subunit [K03585]
hmeg3_00680: hydrophobe/amphiphile efflux-1 family RND transporter [K18138]
hmeg3_00940: RND transporter [K18138]
hmeg3_06485: hydrophobe/amphiphile efflux-1 family RND transporter [K18138]
hmeg3_21100: nodulation protein NolG [K18138]
hmeg3_21130: multidrug efflux RND transporter permease subunit [K18138]
hmeg3_00685: multidrug transporter [K18139]
hmeg3_00965: multidrug transporter [K18139]
hmeg3_04150: multidrug transporter [K18139]
hmeg3_05670: RND transporter [K18139]
hmeg3_06490: transporter [K18139]
hmeg3_08245: RND transporter [K18139]
hmeg3_12840: MarR family transcriptional regulator [K18139]
hmeg3_13400: RND transporter [K18139]
hmeg3_15955: RND transporter [K18139]
hmeg3_17710: transporter [K18139]
hmeg3_21135: multidrug transporter [K18139]
hmeg3_06840: hypothetical protein [K18143; EC 2.7.13.3]
hmeg3_21115: channel protein TolC [K12340]
hmeg3_03205: penicillin-binding protein [K05366; EC 2.4.99.28, 3.4.16.4]
hmeg3_06585: penicillin-binding protein [K05366; EC 2.4.99.28, 3.4.16.4]
mrdA (hmeg3_00730): penicillin-binding protein 2 [K05515; EC 3.4.16.4]
hmeg3_22040: cell division protein [K03587; EC 3.4.16.4]
hmeg3_10740: class D beta-lactamase [K17838; EC 3.5.2.6]
